Pentose phosphate pathway in Rufibacter tibetensis

Class: Carbohydrate degradation. Proteins placed by automatic annotation (unreviewed entries).

Sub-pathway: D-glyceraldehyde 3-phosphate and beta-D-fructose 6-phosphate from D-ribose 5-phosphate and D-xylulose 5-phosphate (non-oxidative stage)
Step 2 of 3: transaldolase (EC 2.2.1.2). Genes: tal (DC20_16595, A0A0P0C9M2)
  D-sedoheptulose 7-phosphate + D-glyceraldehyde 3-phosphate = D-erythrose 4-phosphate + beta-D-fructose 6-phosphate [RHEA:17053]

Sub-pathway: D-ribulose 5-phosphate from D-glucose 6-phosphate (oxidative stage)
Step 1 of 3: glucose-6-phosphate dehydrogenase (NADP(+)) (EC 1.1.1.49); glucose-6-phosphate dehydrogenase [NAD(P)(+)] (EC 1.1.1.363). Genes: zwf (DC20_15800, A0A0P0C4R6)
  D-glucose 6-phosphate + NADP(+) = 6-phospho-D-glucono-1,5-lactone + NADPH + H(+) [RHEA:15841]
Step 2 of 3: 6-phosphogluconolactonase (EC 3.1.1.31). Genes: pgl (DC20_15805, A0A0P0CKT1)
  6-phospho-D-glucono-1,5-lactone + H2O = 6-phospho-D-gluconate + H(+) [RHEA:12556]
Step 3 of 3: phosphogluconate dehydrogenase (NADP(+)-dependent, decarboxylating) (EC 1.1.1.44). Genes: DC20_15795 (A0A0N7HXA5)
  6-phospho-D-gluconate + NADP(+) = D-ribulose 5-phosphate + CO2 + NADPH [RHEA:10116]
